L-proline degradation into L-glutamate in Alteromonas aestuariivivens

Class: Amino-acid degradation. Proteins placed by automatic annotation (unreviewed entries).

Sub-pathway: L-glutamate from L-proline
Step 2 of 2: L-glutamate gamma-semialdehyde dehydrogenase (EC 1.2.1.88); proline dehydrogenase (EC 1.5.5.2). Genes: DXV75_02980 (A0A3D8MCI8)
  L-glutamate 5-semialdehyde + NAD(+) + H2O = L-glutamate + NADH + 2 H(+) [RHEA:30235]
  L-proline + a quinone = (S)-1-pyrroline-5-carboxylate + a quinol + H(+) [RHEA:23784]
